N(7)-methylguanine-tRNA biosynthesis in Chryseobacterium formosense

Class: tRNA modification. Proteins placed by automatic annotation (unreviewed entries).

Member: tRNA (guanine(46)-N(7))-methyltransferase (EC 2.1.1.33). Genes: trmB (IX39_18035, A0A085YZR4)
  guanosine(46) in tRNA + S-adenosyl-L-methionine = N(7)-methylguanosine(46) in tRNA + S-adenosyl-L-homocysteine [RHEA:42708]
